A KEGG organism pathway
Organism: Microbacterium resistens (Prokaryotes > Bacteria > Actinomycetota > Microbacterium)
Derived from the reference map by orthology, which does not show that the pathway is active here.

## Reaction sequence 1
1) L-Glutamate => L-Glutamyl 5-phosphate. ATP + L-Glutamate <=> ADP + L-Glutamyl 5-phosphate (R00239, EC 2.7.2.11). Catalysed by glutamate 5-kinase: proB (K8F61_02985).
2) L-Glutamyl 5-phosphate => L-Glutamate 5-semialdehyde. L-Glutamate 5-semialdehyde + Orthophosphate + NADP+ <=> L-Glutamyl 5-phosphate + NADPH + H+ (R03313, EC 1.2.1.41). Catalysed by glutamate-5-semialdehyde dehydrogenase: K8F61_02990.
3) L-Glutamate 5-semialdehyde <=> (S)-1-Pyrroline-5-carboxylate. L-Glutamate 5-semialdehyde <=> (S)-1-Pyrroline-5-carboxylate + H2O (R03314). Non-enzymatic.
4) (S)-1-Pyrroline-5-carboxylate <=> L-Proline. L-Proline + NADP+ <=> (S)-1-Pyrroline-5-carboxylate + NADPH + H+ (R01251, EC 1.5.1.2). Catalysed by pyrroline-5-carboxylate reductase: proC (K8F61_10205).

## Reaction sequence 2
1) L-Proline => (S)-1-Pyrroline-5-carboxylate. L-Proline + Quinone <=> (S)-1-Pyrroline-5-carboxylate + Hydroquinone (R01253, EC 1.5.5.2). Catalysed by RHH-type transcriptional regulator, proline utilization regulon repressor / proline dehydrogenase / delta 1-pyrroline-5-carboxylate dehydrogenase: K8F61_16080, K8F61_16210.
2) (S)-1-Pyrroline-5-carboxylate <=> L-Glutamate 5-semialdehyde. L-Glutamate 5-semialdehyde <=> (S)-1-Pyrroline-5-carboxylate + H2O (R03314). Non-enzymatic.
3) L-Glutamate 5-semialdehyde => L-Glutamate. L-Glutamate 5-semialdehyde + NADP+ + H2O <=> L-Glutamate + NADPH + H+ (R13148, EC 1.2.1.88). Catalysed by RHH-type transcriptional regulator, proline utilization regulon repressor / proline dehydrogenase / delta 1-pyrroline-5-carboxylate dehydrogenase: K8F61_16080, K8F61_16210.

## Reaction sequence 3
1) L-Ornithine <=> L-Glutamate 5-semialdehyde. L-Ornithine + 2-Oxoglutarate <=> L-Glutamate 5-semialdehyde + L-Glutamate (R00667, EC 2.6.1.13). Catalysed by ornithine--oxo-acid transaminase: rocD (K8F61_16110).
2) L-Glutamate 5-semialdehyde <=> (S)-1-Pyrroline-5-carboxylate. L-Glutamate 5-semialdehyde <=> (S)-1-Pyrroline-5-carboxylate + H2O (R03314). Non-enzymatic.
3) (S)-1-Pyrroline-5-carboxylate <=> L-Proline. L-Proline + NAD+ <=> (S)-1-Pyrroline-5-carboxylate + NADH + H+ (R01248, EC 1.5.1.2). Catalysed by pyrroline-5-carboxylate reductase: proC. Alternatively: Reaction R01251 (proC), as in step 4 of reaction sequence 1.
4) L-Proline => (S)-1-Pyrroline-5-carboxylate. Reaction R01253 (K8F61_16080, K8F61_16210), as in step 1 of reaction sequence 2.

## Reaction sequence 4 (genes listed for only part of it)
1) L-Arginine => L-Ornithine. L-Arginine + H2O <=> L-Ornithine + Urea (R00551, EC 3.5.3.1). Catalysed by arginase: K8F61_04750, K8F61_07540. Alternatively: L-Arginine + 2 H2O <=> L-Ornithine + CO2 + 2 Ammonia (R13308, EC 3.5.3.27). Catalysed by arginine dihydrolase: K8F61_16105.
2) L-Ornithine => Putrescine. Reaction R00670. No gene is listed for this step.

## Further reactions
* N4-Acetylaminobutanal => 4-Acetamidobutanoate. N4-Acetylaminobutanal + NAD+ + H2O <=> 4-Acetamidobutanoate + NADH + H+ (R05050, EC 1.2.1.3). Catalysed by aldehyde dehydrogenase (NAD+): K8F61_02860.
* 4-Guanidinobutanamide => 4-Guanidinobutanoate. 4-Guanidinobutanamide + H2O <=> 4-Guanidinobutanoate + Ammonia (R03180, EC 3.5.1.4). Catalysed by amidase: K8F61_11770.
* Putrescine => 4-Aminobutyraldehyde. Putrescine + Oxygen + H2O <=> 4-Aminobutyraldehyde + Ammonia + Hydrogen peroxide (R01151, EC 1.4.3.10). Catalysed by putrescine oxidase: K8F61_09135.
* 4-Aminobutyraldehyde => 4-Aminobutanoate. 4-Aminobutyraldehyde + NADP+ + H2O <=> 4-Aminobutanoate + NADPH + H+ (R01986, EC 1.2.1.3). Catalysed by aldehyde dehydrogenase (NAD+): K8F61_02860.
* 4-Aminobutyraldehyde => 4-Aminobutanoate. 4-Aminobutyraldehyde + NAD+ + H2O <=> 4-Aminobutanoate + NADH + H+ (R02549, EC 1.2.1.3). Catalysed by aldehyde dehydrogenase (NAD+): K8F61_02860.
* Putrescine => N-Acetylputrescine. Acetyl-CoA + Putrescine <=> CoA + N-Acetylputrescine (R01154, EC 2.3.1.57). Catalysed by diamine N-acetyltransferase: K8F61_08870.
* Creatinine <=> Creatine. Creatinine + H2O <=> Creatine (R01884, EC 3.5.2.10). Catalysed by creatinine amidohydrolase: K8F61_07020.
* N-Methylhydantoin <=> N-Carbamoylsarcosine. ATP + N-Methylhydantoin + 2 H2O <=> ADP + Orthophosphate + N-Carbamoylsarcosine (R03187, EC 3.5.2.14). Catalysed by N-methylhydantoinase A: K8F61_14390; N-methylhydantoinase B: K8F61_14395.
* L-Glutamate 5-semialdehyde => L-Glutamate. L-Glutamate 5-semialdehyde + NAD+ + H2O <=> L-Glutamate + NADH + H+ (R00245, EC 1.2.1.88). Catalysed by RHH-type transcriptional regulator, proline utilization regulon repressor / proline dehydrogenase / delta 1-pyrroline-5-carboxylate dehydrogenase: K8F61_16080, K8F61_16210.
* (S)-1-Pyrroline-5-carboxylate => L-Glutamate. (S)-1-Pyrroline-5-carboxylate + NAD+ + 2 H2O <=> L-Glutamate + NADH + H+ (R00707, EC 1.2.1.88). Catalysed by RHH-type transcriptional regulator, proline utilization regulon repressor / proline dehydrogenase / delta 1-pyrroline-5-carboxylate dehydrogenase: K8F61_16080, K8F61_16210.
* L-1-Pyrroline-3-hydroxy-5-carboxylate => Hydroxyproline. Hydroxyproline + NAD+ <=> L-1-Pyrroline-3-hydroxy-5-carboxylate + NADH + H+ (R03291, EC 1.5.1.2). Catalysed by pyrroline-5-carboxylate reductase: proC.
* L-1-Pyrroline-3-hydroxy-5-carboxylate => Hydroxyproline. Hydroxyproline + NADP+ <=> L-1-Pyrroline-3-hydroxy-5-carboxylate + NADPH + H+ (R03293, EC 1.5.1.2). Catalysed by pyrroline-5-carboxylate reductase: proC.
* L-4-Hydroxyglutamate semialdehyde => L-erythro-4-Hydroxyglutamate. L-erythro-4-Hydroxyglutamate + NADH + H+ <=> L-4-Hydroxyglutamate semialdehyde + NAD+ + H2O (R05051, EC 1.2.1.88). Catalysed by RHH-type transcriptional regulator, proline utilization regulon repressor / proline dehydrogenase / delta 1-pyrroline-5-carboxylate dehydrogenase: K8F61_16080, K8F61_16210.
* L-erythro-4-Hydroxyglutamate => (4R)-4-Hydroxy-2-oxoglutarate. L-erythro-4-Hydroxyglutamate + 2-Oxoglutarate <=> (4R)-4-Hydroxy-2-oxoglutarate + L-Glutamate (R05052, EC 2.6.1.1). Catalysed by aspartate aminotransferase: K8F61_09200.
* L-1-Pyrroline-3-hydroxy-5-carboxylate => L-erythro-4-Hydroxyglutamate. L-1-Pyrroline-3-hydroxy-5-carboxylate + NAD+ + 2 H2O <=> L-erythro-4-Hydroxyglutamate + NADH + H+ (R04444, EC 1.2.1.88). Catalysed by RHH-type transcriptional regulator, proline utilization regulon repressor / proline dehydrogenase / delta 1-pyrroline-5-carboxylate dehydrogenase: K8F61_16080, K8F61_16210.
* L-1-Pyrroline-3-hydroxy-5-carboxylate => L-erythro-4-Hydroxyglutamate. L-1-Pyrroline-3-hydroxy-5-carboxylate + NADP+ + 2 H2O <=> L-erythro-4-Hydroxyglutamate + NADPH + H+ (R04445, EC 1.2.1.88). Catalysed by RHH-type transcriptional regulator, proline utilization regulon repressor / proline dehydrogenase / delta 1-pyrroline-5-carboxylate dehydrogenase: K8F61_16080, K8F61_16210.
* L-Ornithine <=> L-Proline. L-Ornithine <=> L-Proline + Ammonia (R00671, EC 4.3.1.12). Catalysed by ornithine cyclodeaminase: K8F61_08910.

## Other genes on the map
* speB (K8F61_15160): agmatinase [K25365; EC 3.5.3.7, 3.5.3.10]

The pathway described above: Arginine and proline metabolism - Microbacterium resistens
KEGG pathway mrn00330
Class: Metabolism > Amino acid metabolism

## Modules complete in this genome
* Proline biosynthesis, glutamate => proline (M00015)
* Proline degradation, proline => glutamate (M00970)
